130556 targets
Selaginella moellendorffii, PlantRegMap

Method: promoter scan with the factor's binding motif, no further support

Genes with the motif in their promoter (276):
100003, 10066, 102800, 105754, 106162, 106490, 108195, 109246, 109424, 110199, 110584, 113667, 115356, 117419, 123396, 128445, 130516, 132821, 137147, 13751, 137886, 138036, 142334, 143126, 143426,
146300, 146686, 150329, 153414, 153548, 165130, 166200, 167345, 167346, 167728, 168020, 171031, 171380, 174773, 174988, 19633, 227866, 228959, 230302, 230656, 231337, 231555, 231716, 231982, 232141,
232676, 232816, 24414, 267088, 267315, 268420, 270650, 272235, 28797, 31525, 36531, 38551, 39415, 402052, 402076, 402085, 402142, 402946, 403419, 403810, 404337, 404364, 404761, 404845, 405140,
405344, 405399, 405643, 405992, 406076, 406127, 406162, 406166, 406167, 406559, 406603, 406685, 407519, 407706, 408211, 408655, 409004, 409048, 409050, 409434, 409476, 409623, 409747, 410362, 410399,
410426, 410435, 410472, 410507, 410565, 410730, 410860, 410884, 410926, 410943, 410974, 410994, 411109, 411142, 411517, 412211, 412711, 413366, 413736, 413805, 413826, 413950, 414176, 414302, 414550,
414711, 414822, 415387, 415605, 416308, 416327, 416484, 416689, 416839, 417086, 417267, 417268, 417638, 417825, 418408, 418432, 418877, 419140, 419191, 419334, 419705, 419757, 419766, 419769, 419836,
420706, 421049, 421110, 421130, 421211, 421742, 422124, 422552, 422913, 423216, 423378, 423909, 423948, 424167, 424173, 424712, 424772, 425611, 425635, 426184, 427940, 428025, 428676, 428721, 428985,
429203, 429503, 429729, 430125, 430372, 430636, 430694, 430696, 430704, 430705, 431681, 431682, 431746, 431747, 431751, 431777, 431931, 431934, 432050, 432052, 432145, 432646, 432651, 437707, 437867,
438309, 438394, 438784, 438955, 439257, 439376, 440260, 440304, 440387, 440731, 441549, 442132, 442137, 442772, 444089, 444125, 444427, 444430, 444432, 444706, 444788, 445456, 446322, 446494, 447008,
447374, 447828, 448493, 448578, 448641, 448941, 46218, 47768, 58587, 59074, 62607, 6302, 63103, 66160, 6804, 68079, 68264, 6836, 7193, 74469, 75184, 75763, 76799, 76814, 77174,
78116, 78482, 7860, 79158, 80522, 81414, 84001, 85364, 88102, 88713, 89593, 90177, 90455, 92161, 92287, 92414, 93519, 94142, 94356, 95808, 96286, 97906, 97911, 98820, 98895,
99602
